Cell division > cell cycle organisation
Manihot esculenta, MapMan bin assignment (MapMan store resource 540)

Identifier: 13.2
Parent bin: Cell division
Child terms with annotated genes: Cell division > cell cycle organisation > cell cycle control (118); Cell division > cell cycle organisation > chromatin condensation (11); Cell division > cell cycle organisation > chromosome segregation (22); Cell division > cell cycle organisation > metaphase to anaphase transition (26); Cell division > cell cycle organisation > sister chromatid separation (42); Cell division > cell cycle organisation > cell cycle arrest (4)

Cell division > cell cycle organisation > cell cycle control (118):
- LOC110599636 (cyclin-T1-4)
- LOC110600336 (cell division control protein 2 homolog)
- LOC110600804 (cyclin-dependent protein kinase inhibitor SMR6)
- LOC110601755 (protein ALWAYS EARLY 3)
- LOC110601974 (cyclin-dependent kinase inhibitor 4)
- LOC110602841 (protein tesmin/TSO1-like CXC 5)
- LOC110603203 (retinoblastoma-related protein)
- LOC110603207 (putative cyclin-B3-1)
- LOC110604029 (protein tesmin/TSO1-like CXC 5)
- LOC110605556 (cyclin-dependent protein kinase inhibitor SMR6)
- LOC110605575 (putative cyclin-D6-1)
- LOC110605645 (cyclin-SDS)
- LOC110605808 (cyclin-dependent kinase B2-2)
- LOC110606035 (cyclin-D3-1)
- LOC110606137 (cyclin-A1-1)
- LOC110606378 (cyclin-B2-4)
- LOC110606382 (cyclin-D3-1)
- LOC110606409 (putative cyclin-A3-1)
- LOC110606800 (transcription factor E2FC)
- LOC110607009 (cyclin-D5-2)
- LOC110607526 (cyclin-D4-2)
- LOC110608617 (cyclin-A1-1)
- LOC110609054 (G2/mitotic-specific cyclin-2)
- LOC110609514 (cell division control protein 2 homolog A)
- LOC110609640 (G2/mitotic-specific cyclin S13-7)
- LOC110610203 (cyclin-D1-1)
- LOC110610856 (cyclin-A2-2)
- LOC110611737 (protein tesmin/TSO1-like CXC 5)
- LOC110611738 (cyclin-dependent kinase F-1)
- LOC110611908 (cyclin-dependent kinase inhibitor 5)
- LOC110612176 (cyclin-T1-4)
- LOC110612392 (wee1-like protein kinase)
- LOC110612894 (cyclin-dependent protein kinase inhibitor SMR5)
- LOC110613038 (cyclin-A2-4)
- LOC110613210 (cyclin-dependent kinases regulatory subunit 1)
- LOC110613881 (uncharacterized LOC110613881)
- LOC110614042 (cyclin-dependent protein kinase inhibitor SMR10)
- LOC110614167 (transcription factor E2FB)
- LOC110614259 (cyclin-P3-1)
- LOC110614564 (cyclin-D3-1)
- LOC110615001 (wee1-like protein kinase)
- LOC110615019 (putative cyclin-A3-1)
- LOC110615021 (cyclin-B2-3)
- LOC110615068 (cyclin-U2-1)
- LOC110615111 (cyclin-U4-1)
- LOC110615657 (cyclin-D1-1)
- LOC110615769 (cyclin-T1-3)
- LOC110615874 (cyclin-dependent kinase B2-2)
- LOC110617072 (cyclin-dependent protein kinase inhibitor SMR9)
- LOC110617444 (cyclin-T1-3)
- LOC110617698 (cyclin-dependent kinase D-3)
- LOC110617785 (cyclin-U4-1)
- LOC110617871 (cyclin-dependent kinase G-2)
- LOC110618795 (cyclin-D3-1)
- LOC110618827 (cyclin-dependent kinase inhibitor 7)
- LOC110619984 (F-box/LRR-repeat protein 17)
- LOC110620397 (transcription factor E2FA)
- LOC110620489 (cyclin-P3-1)
- LOC110620546 (cyclin-dependent protein kinase inhibitor SMR11)
- LOC110620592 (G2/mitotic-specific cyclin S13-7)
- LOC110620861 (cyclin-dependent kinase B1-2)
- LOC110621162 (cyclin-L1-1)
- LOC110621301 (transcription factor-like protein DPB)
- LOC110621438 (G2/mitotic-specific cyclin S13-7)
- LOC110621860 (cyclin-dependent protein kinase inhibitor SMR11)
- LOC110622067 (cyclin-H1-1)
- LOC110622616 (cyclin-U4-1)
- LOC110622629 (protein ALWAYS EARLY 2)
- LOC110622703 (cyclin-U2-1)
- LOC110622755 (cyclin-dependent kinase E-1)
- LOC110622928 (G2/mitotic-specific cyclin-2)
- LOC110623207 (transcription factor-like protein DPB)
- LOC110623779 (cyclin-dependent protein kinase inhibitor SMR14)
- LOC110624502 (cyclin-D1-1)
- LOC110624623 (G2/mitotic-specific cyclin C13-1)
- LOC110625024 (cyclin-dependent protein kinase inhibitor SMR3)
- LOC110625548 (regulator of telomere elongation helicase 1 homolog)
- LOC110625719 (cyclin-dependent protein kinase inhibitor SMR2)
- LOC110625804 (cyclin-dependent kinases regulatory subunit 1)
- LOC110626249 (retinoblastoma-related protein)
- LOC110626568 (transcription factor E2FB)
- LOC110627006 (cyclin-dependent protein kinase inhibitor SMR10)
- LOC110627369 (cyclin-dependent kinase inhibitor 7)
- LOC110627789 (cyclin-D3-2)
- LOC110627942 (cyclin-dependent protein kinase inhibitor SMR6)
- LOC110627986 (cyclin-D4-1)
- LOC110628199 (cyclin-dependent kinase C-2)
- LOC110628329 (cyclin-dependent kinase G-2)
- LOC110628764 (cyclin-D1-1)
- LOC110628785 (cyclin-D5-1)
- LOC110629347 (cyclin-U1-1)
- LOC110629422 (cyclin-dependent kinase inhibitor 7)
- LOC110629508 (cyclin-D3-2)
- LOC110629656 (cyclin-D5-1)
- LOC110629674 (protein IN CHLOROPLAST ATPASE BIOGENESIS, chloroplastic)
- LOC110629780 (cyclin-C1-2)
- LOC110630061 (cyclin-dependent kinase G-2)
- LOC110631063 (cyclin-dependent protein kinase inhibitor SMR9)
- LOC110631149 (cyclin-U4-1)
- LOC122721542 (cyclin-dependent protein kinase inhibitor SMR6-like)
- LOC122724681 (cyclin-dependent protein kinase inhibitor SMR4)
- manes.02g130300
- manes.02g137800
- manes.03g062000
- manes.03g097800
- manes.05g007500
- manes.05g181500
- manes.07g093500
- manes.07g099800
- manes.07g117700
- manes.09g025100
- manes.09g093800
- manes.10g028900
- manes.10g053200
- manes.10g078600
- manes.12g044500
- manes.s038900
- manes.s050700

Cell division > cell cycle organisation > chromatin condensation (11):
- manes.17g118600
- LOC110610423 (condensin-2 complex subunit D3)
- LOC110602967 (structural maintenance of chromosomes protein 4)
- LOC110631031 (structural maintenance of chromosomes protein 2-1)
- LOC110628976 (uncharacterized LOC110628976)
- LOC110613365 (condensin complex subunit 2)
- manes.18g107500
- LOC110610851 (condensin complex subunit 3)
- LOC110620400 (condensin complex subunit 1)
- LOC110610646 (condensin-2 complex subunit H2)
- manes.03g198500

Cell division > cell cycle organisation > chromosome segregation (22):
LOC110614996, manes.09g110000, LOC110621035, LOC110624538, LOC110610575, LOC110613061, LOC110621261, LOC110601181, LOC110611714, manes.11g044700, LOC110614614, LOC110626944, LOC110627361, LOC110624133, manes.15g024800, LOC110616520, LOC110611789, manes.09g110100, LOC110602321, LOC110629146, manes.04g121400, LOC110618742

Cell division > cell cycle organisation > metaphase to anaphase transition (26):
- LOC110625342 (anaphase-promoting complex subunit 2)
- LOC110602517 (anaphase-promoting complex subunit 4)
- LOC110603899 (cell division cycle protein 27 homolog B)
- LOC110619217 (anaphase-promoting complex subunit 1)
- LOC110622353 (cell division cycle 20.1, cofactor of APC complex)
- LOC110607452 (anaphase-promoting complex subunit 10)
- LOC110610925 (cell division cycle protein 27 homolog B)
- LOC110621375 (cell division cycle 20.1, cofactor of APC complex)
- LOC110601383 (anaphase-promoting complex subunit 10)
- LOC110628272 (protein FIZZY-RELATED 2)
- LOC110611045 (protein POLYCHOME)
- LOC110603835 (protein POLYCHOME)
- LOC110600832 (anaphase-promoting complex subunit 6)
- LOC110599608 (anaphase-promoting complex subunit 8)
- LOC110631413 (E2F transcription factor-like E2FE)
- LOC110619144 (protein FIZZY-RELATED 3)
- LOC110610095 (protein FIZZY-RELATED 2)
- LOC110630813 (ubiquitin-conjugating enzyme E2 20)
- LOC110604793 (E2F transcription factor-like E2FF)
- LOC110617074 (E2F transcription factor-like E2FE)
- LOC110600106 (anaphase-promoting complex subunit 5)
- LOC110624130 (probable ubiquitin-conjugating enzyme E2 C)
- LOC110602299 (anaphase-promoting complex subunit 7)
- LOC110623574 (cell division cycle 20.2, cofactor of APC complex)
- LOC110617097 (ubiquitin-conjugating enzyme E2 20)
- LOC110618395 (probable ubiquitin-conjugating enzyme E2 C)

Cell division > cell cycle organisation > sister chromatid separation (42):
- LOC110601510 (sister chromatid cohesion 1 protein 2)
- LOC110603112 (titin homolog)
- LOC110604043 (wings apart-like protein 2)
- LOC110605252 (wings apart-like protein 1)
- LOC110605963 (serine/threonine-protein kinase MPS1)
- LOC110606152 (sister chromatid cohesion protein PDS5 homolog A)
- LOC110606322 (FHA domain-containing protein PS1)
- LOC110606359 (serine/threonine-protein kinase MPS1)
- LOC110606543 (sister chromatid cohesion protein SCC4)
- LOC110608528 (protein JASON)
- LOC110609723 (uncharacterized LOC110609723)
- LOC110610907 (sister chromatid cohesion 1 protein 3)
- LOC110610911 (altered inheritance of mitochondria protein 21)
- LOC110611139 (kinesin-related protein 4)
- LOC110612048 (sister-chromatid cohesion protein 3)
- LOC110613349 (uncharacterized LOC110613349)
- LOC110616053 (mitotic spindle checkpoint protein BUBR1)
- LOC110616807 (structural maintenance of chromosomes protein 3)
- LOC110618533 (separase)
- LOC110619382 (SHUGOSHIN 2)
- LOC110619968 (uncharacterized LOC110619968)
- LOC110620413 (sister chromatid cohesion protein PDS5 homolog A)
- LOC110620990 (protein CHROMOSOME TRANSMISSION FIDELITY 7)
- LOC110621957 (protein JASON)
- LOC110623730 (sister chromatid cohesion protein PDS5 homolog A)
- LOC110623951 (mitotic spindle checkpoint protein MAD1)
- LOC110624603 (probable inactive serine/threonine-protein kinase bub1)
- LOC110624765 (mitotic checkpoint protein BUB3.2)
- LOC110624852 (mitotic spindle checkpoint protein MAD1)
- LOC110625280 (sister chromatid cohesion 1 protein 1)
- LOC110626083 (SHUGOSHIN 2)
- LOC110626086 (uncharacterized LOC110626086)
- LOC110627312 (structural maintenance of chromosomes protein 1)
- LOC110628035 (mitotic checkpoint protein BUB3.3)
- LOC110628258 (sister chromatid cohesion 1 protein 4)
- LOC110628877 (mitotic spindle checkpoint protein MAD2)
- LOC110629865 (protein DECREASED SIZE EXCLUSION LIMIT 1)
- LOC110629895 (mitotic spindle checkpoint protein MAD2)
- LOC110629950 (mitotic checkpoint serine/threonine-protein kinase BUB1)
- LOC110630284 (sister chromatid cohesion protein SCC2)
- manes.04g013600
- manes.s013200

Cell division > cell cycle organisation > cell cycle arrest (4):
LOC110601397 LOC110605054 LOC110618135 LOC110630749
